Glycolysis in Acetitomaculum ruminis DSM 5522

Class: Carbohydrate degradation. Proteins placed by automatic annotation (unreviewed entries).

Sub-pathway: D-glyceraldehyde 3-phosphate and glycerone phosphate from D-glucose
Step 2 of 4: glucose-6-phosphate isomerase (EC 5.3.1.9). Genes: pgi (SAMN05216249_10696, A0A1I0XEF3)
  alpha-D-glucose 6-phosphate = beta-D-fructose 6-phosphate [RHEA:11816]
Step 3 of 4: 6-phosphofructokinase (EC 2.7.1.11). Genes: pfkA (SAMN05216249_105118, A0A1I0X098)
  beta-D-fructose 6-phosphate + ATP = beta-D-fructose 1,6-bisphosphate + ADP + H(+) [RHEA:16109]

Sub-pathway: D-glyceraldehyde 3-phosphate from glycerone phosphate
Step 1 of 1: triose-phosphate isomerase (EC 5.3.1.1). Genes: tpiA (SAMN05216249_10119, A0A1I0UXG3)
  D-glyceraldehyde 3-phosphate = dihydroxyacetone phosphate [RHEA:18585]

Sub-pathway: pyruvate from D-glyceraldehyde 3-phosphate
Step 2 of 5: phosphoglycerate kinase (EC 2.7.2.3). Genes: pgk (SAMN05216249_10118, A0A1I0UXF5)
  (2R)-3-phosphoglycerate + ATP = (2R)-3-phospho-glyceroyl phosphate + ADP [RHEA:14801]
Step 3 of 5: phosphoglycerate mutase (2,3-diphosphoglycerate-dependent) (EC 5.4.2.11); phosphoglycerate mutase (2,3-diphosphoglycerate-independent) (EC 5.4.2.12). Genes: gpmI (SAMN05216249_10120, A0A1I0UXD3)
  (2R)-2-phosphoglycerate = (2R)-3-phosphoglycerate [RHEA:15901]
Step 5 of 5: pyruvate kinase (EC 2.7.1.40). Genes: SAMN05216249_11056 (A0A1I0YMN5)
  pyruvate + ATP = phosphoenolpyruvate + ADP + H(+) [RHEA:18157]
